A KEGG organism pathway
Organism: Helicoverpa zea (corn earworm) (Eukaryotes > Animals > Insects > Lepidoptera)
Genes are placed on KEGG's reference pathway by orthology. The organism may not use every step.

Reactions
Hydrogen selenide => Selenophosphoric acid. ATP + Hydrogen selenide + H2O <=> AMP + Selenophosphoric acid + Orthophosphate (R03595, EC 2.7.9.3). Catalysed by selenide, water dikinase: Sps1 (124637969).
Selenate => Adenylyl selenate. ATP + Selenate <=> Diphosphate + Adenylyl selenate (R04929, EC 2.7.7.4). Catalysed by 3'-phosphoadenosine 5'-phosphosulfate synthase: Papss (124630395).
Se-Methyl-L-selenocysteine => Methaneselenol. Se-Methyl-L-selenocysteine + H2O <=> Pyruvate + Ammonia + Methaneselenol (R09366, EC 4.4.1.1, 4.4.1.13). Catalysed by kynurenine---oxoglutarate transaminase / cysteine-S-conjugate beta-lyase / glutamine---phenylpyruvate transaminase: Kyat (124642758); cystathionine gamma-lyase: 124632716, 124634918, 124634928.
Se-Methyl-L-selenocysteine => Methylselenopyruvate. Se-Methyl-L-selenocysteine + 4-Methylthio-2-oxobutanoic acid <=> Methylselenopyruvate + L-Methionine (R09373, EC 2.6.1.-). Catalysed by kynurenine---oxoglutarate transaminase / cysteine-S-conjugate beta-lyase / glutamine---phenylpyruvate transaminase: Kyat.
L-Selenocystathionine => Selenohomocysteine. L-Selenocystathionine + H2O <=> Selenohomocysteine + Ammonia + Pyruvate (R04941, EC 4.4.1.13). Catalysed by kynurenine---oxoglutarate transaminase / cysteine-S-conjugate beta-lyase / glutamine---phenylpyruvate transaminase: Kyat.
L-Selenomethionine => Methaneselenol. L-Selenomethionine + H2O <=> Methaneselenol + Ammonia + 2-Oxobutanoate (R04770, EC 4.4.1.1). Catalysed by cystathionine gamma-lyase: 124632716, 124634918, 124634928.
L-Selenomethionine => Selenomethionyl-tRNA(Met). ATP + L-Selenomethionine + tRNA(Met) <=> AMP + Diphosphate + Selenomethionyl-tRNA(Met) (R04773, EC 6.1.1.10). Catalysed by methionyl-tRNA synthetase: MetRS-m (124641836), MetRS (124643344).
Selenite => Hydrogen selenide. Hydrogen selenide + 3 NADP+ + 3 H2O <=> Selenite + 3 NADPH + 5 H+ (R03596, EC 1.8.1.9). Catalysed by thioredoxin reductase (NADPH): Trxr1 (124631118).
Methylselenic acid => Methaneselenol. 2 NADPH + 2 H+ + Methylselenic acid <=> 2 NADP+ + 2 H2O + Methaneselenol (R09372, EC 1.8.1.9). Catalysed by thioredoxin reductase (NADPH): Trxr1.

Compounds on the reference map, across all species
Protein; L-Alanine; Hydrogen selenide; Dimethyl selenide; Selenophosphoric acid; L-Selenomethionine; Selenomethionyl-tRNA(Met); Selenite; Adenylyl selenate; L-Selenocysteine; Se-Methyl-L-selenocysteine; Se-Methylselenomethionine; gamma-Glutamyl-Se-methylselenocysteine; Selenate; Selenohomocysteine; L-Selenocystathionine; Methaneselenol; L-Seryl-tRNA(Sec); L-Selenocysteinyl-tRNA(Sec); O-Phosphoseryl-tRNA(Sec); Selenodiglutathione; Glutathioselenol; Trimethylselenonium; 1-Methylseleno-N-acetyl-D-galactosamine; Methylselenic acid; Methylselenopyruvate; Methylselenocysteine Se-oxide

Name of this pathway: Selenocompound metabolism - Helicoverpa zea (corn earworm)
KEGG pathway hze00450
Class: Metabolism > Metabolism of other amino acids
